A KEGG organism pathway
Organism: Ceratina calcarata (carpenter bee) (Eukaryotes > Animals > Insects > Hymenoptera)
Projected from a reference pathway through KEGG orthologs, so not all of it need apply to this organism.

Reactions:
Phenylpyruvate <=> L-Phenylalanine. L-Phenylalanine + 2-Oxoglutarate <=> Phenylpyruvate + L-Glutamate (R00694, EC 2.6.1.1, 2.6.1.5). Catalysed by tyrosine aminotransferase: Tat (108628868); aspartate aminotransferase, cytoplasmic: Got1 (108630606); aspartate aminotransferase, mitochondrial: Got2 (108625834).
Phenylpyruvate => 2-Hydroxyphenylacetate. Phenylpyruvate + Oxygen <=> 2-Hydroxyphenylacetate + CO2 (R01372, EC 1.13.11.27). Catalysed by 4-hydroxyphenylpyruvate dioxygenase: Hpd (108625363).
L-Phenylalanine => Phenethylamine. L-Phenylalanine <=> Phenethylamine + CO2 (R00699, EC 4.1.1.28). Catalysed by aromatic-L-amino-acid/L-tryptophan decarboxylase: Ddc (108628644).
L-Phenylalanine => L-Tyrosine. Tetrahydrobiopterin + L-Phenylalanine + Oxygen <=> Dihydrobiopterin + L-Tyrosine + H2O (R01795, EC 1.14.16.1). Catalysed by phenylalanine-4-hydroxylase: Hn (108622470).

This pathway is Phenylalanine metabolism - Ceratina calcarata (carpenter bee).
KEGG pathway ccal00360
Class: Metabolism > Amino acid metabolism
